(R)-pantothenate biosynthesis in Galbitalea soli

Class: Cofactor biosynthesis. Proteins placed by automatic annotation (unreviewed entries).

Sub-pathway: (R)-pantoate from 3-methyl-2-oxobutanoate
Step 1 of 2: 3-methyl-2-oxobutanoate hydroxymethyltransferase (EC 2.1.2.11). Genes: panB (G3T37_02860, A0A7C9PLI6)
  (6R)-5,10-methylene-5,6,7,8-tetrahydrofolate + 3-methyl-2-oxobutanoate + H2O = 2-dehydropantoate + (6S)-5,6,7,8-tetrahydrofolate [RHEA:11824]
Step 2 of 2: 2-dehydropantoate 2-reductase (EC 1.1.1.169). Genes: G3T37_03475 (A0A7C9PM00)
  (R)-pantoate + NADP(+) = 2-dehydropantoate + NADPH + H(+) [RHEA:16233]

Sub-pathway: (R)-pantothenate from (R)-pantoate and beta-alanine
Step 1 of 1: pantoate--beta-alanine ligase (AMP-forming) (EC 6.3.2.1). Genes: panC (G3T37_11615, A0A7C9TSD9)
  (R)-pantoate + beta-alanine + ATP = (R)-pantothenate + AMP + diphosphate + H(+) [RHEA:10912]
